Organism: Homo sapiens
Evidence: text mining, prediction, high-throughput screens or automatic expansion of pathway diagrams; not curated as such by hand

Text-mined or predicted regulation:
- NPM1 (Nucleophosmin) acts on [this gene product] [Sparser; PMID 27694894]
- Signalling regulators without a cited paper, each acts on [this gene product]: PTK2 [Reactome]
- Transcription factors without a cited paper, each regulates transcription of [this gene product]: E2F1, FOS, HNF4A, MITF, STAT1 [PAZAR, DoRothEA confidence D]; ZBTB11 [ReMap, DoRothEA confidence D]
- Phosphorylation at Tyr102 by ALK [RLIMS-P, Sparser; PMID 27694894]; NPM1 [Sparser; PMID 27694894]
- Phosphorylation at Tyr291 by CDC42 [REACH, Sparser; PMID 12769846, 25758716]; SRC [Li2012, REACH, Sparser; PMID 22279563]; ALK [RLIMS-P; PMID 27694894]; TEC [Li2012]; PTK2 [Reactome]

Target: WAS
Identifier: P42768
Protein name: Actin nucleation-promoting factor WAS